Fatty acid activation in Gemmobacter nectariphilus DSM 15620
Subsystem of EMBL GEMs Gemmobacter nectariphilus DSM 15620, a genome-scale metabolic model of Gemmobacter nectariphilus DSM 15620. It holds 3 reactions and 6 genes.
The model file names no subsystems; reactions are grouped by the subsystem or pathway that their identifiers have in BiGG, VMH, KEGG or MetaCyc, so a group may be only a fragment of its pathway.

1. Fatty acid  CoA ligase  hexadecanoate, EC 6.2.1.3
   ATP + Coenzyme A + Hexadecanoate (n-C16:0) => AMP + Palmitoyl-CoA (n-C16:0CoA) + Diphosphate  (cytosol)
   Genes: WP_028028281.1 or WP_028028851.1 or WP_028029420.1 or WP_028029612.1 or WP_028031608.1 or WP_035025850.1

2. Fatty acid  CoA ligase  hexadecenoate
   ATP + Coenzyme A + Hexadecenoate (n-C16:1) => AMP + Hexadecenoyl-CoA (n-C16:1CoA) + Diphosphate  (cytosol)
   Genes: WP_028028281.1 or WP_028029420.1 or WP_028029612.1

3. Fatty acid  CoA ligase  octadecenoate
   ATP + Coenzyme A + Octadecenoate (n-C18:1) => AMP + Octadecenoyl-CoA (n-C18:1CoA) + Diphosphate  (cytosol)
   Genes: WP_028028281.1 or WP_028029420.1 or WP_028029612.1